MapMan bin: Protein homeostasis > ubiquitin-proteasome system > N-degron pathways > Ac/N-degron pathway > Doa10 E3 ubiquitin ligase complex > E2 ubiquitin-conjugating component Ubc32
Species: Durio zibethinus
Database: MapMan bin assignment (PLAZA 5.0)
Identifier: 19.2.1.1.1.2
Parent bin: Protein homeostasis > ubiquitin-proteasome system > N-degron pathways > Ac/N-degron pathway > Doa10 E3 ubiquitin ligase complex

Genes assigned to this bin (3):
- Duzib052G1178
- Duzib212G0357
- Duzib151G0474
